Benzoate degradation in Sphingobacterium phlebotomi
Subsystem of 2605433.3 (emmamglass/ProbioticsAndWomensHealth), a genome-scale metabolic model of Sphingobacterium phlebotomi. It holds 12 reactions and 12 genes.
The model file names no subsystems; reactions are grouped by the subsystem or pathway that their identifiers have in BiGG, VMH, KEGG or MetaCyc, so a group may be only a fragment of its pathway.
Gene identifiers with a prefix, such as nor:FA702_07545, appear to be sequence matches in KEGG and can belong to other species.

- 2-Hydroxy-2-hydropyrone-4,6-dicarboxylate + NADP <-> 2-Pyrone-4,6-dicarboxylate + NADPH + H+ in the cytosol. 4-Carboxy-2-Hydroxymuconate Semialdehyde Hemiacetal:Nadp+ 2-Oxidoreductase (EC 1.1.1.312, 1.2.1.45), encoded by nor:FA702_07545.
- 2-Hydroxy-2-hydropyrone-4,6-dicarboxylate + NAD <-> NADH + H+ + 2-Pyrone-4,6-dicarboxylate in the cytosol. 2-Hydroxy-2-hydropyrone-4,6-dicarboxylate:NAD+ 6-oxidoreductase (EC 1.1.1.312, 1.2.1.45), encoded by nor:FA702_07545.
- 2-Hydroxycyclohexane-1-carboxyl-CoA + NAD -> 2-Oxocyclohexane-1-carbonyl-CoA + NADH + H+ in the cytosol. rxn03864 (EC 1.1.1.-), encoded by mff:MFFC18_28010.
- 3-oxoadipate-enol-lactone + H2O <-> 3-Oxoadipate + H+ in the cytosol. 4-Carboxymethylbut-3-en-4-olide enol-lactonohydrolase (EC 3.1.1.24), encoded by flu:CHH17_10350.
- 3-Hydroxypimelyl-CoA + NAD <-> 3-Ketopimelyl-CoA + NADH + H+ in the cytosol. 3-hydroxypimeloyl-CoA:NAD+ oxidoreductase (EC 1.1.1.259), encoded by spsc:E2P86_00490.
- CoA + 3-Ketopimelyl-CoA <-> Acetyl-CoA + Glutaryl-CoA in the cytosol. dicarboxylate 3oxoacyl-coa thiolase (c7:0) (EC 2.3.1.-), encoded by sht:KO02_20655.
- 3-Hydroxybenzoate + NADH + O2 + H+ -> Gentisate + H2O + NAD in the cytosol. 3-hydroxybenzoate,NADH:oxygen oxidoreductase (6-hydroxylating) (EC 1.14.13.24), encoded by bkw:BkAM31D_23545.
- NADPH + H+ + Acetoacetyl-CoA <-> NADP + (S)-3-Hydroxybutyryl-CoA in the cytosol. (S)-3-Hydroxybutanoyl-CoA:NADP+ oxidoreductase (EC 1.1.1.157), encoded by cmr:Cycma_0132 or fgg:FSB75_00315.
- Catechol + O2 -> 2-Hydroxymuconic semialdehyde + H+ in the cytosol. Catechol:oxygen 2,3-oxidoreductase(decyclizing) (EC 1.13.11.2), encoded by sdj:NCTC13534_00262.
- 3-Sulfocatechol + H2O + O2 -> 2-Hydroxymuconate + 2 H+ + Sulfite in the cytosol. 2,3-dihydroxybenzenesulfonate 2,3-dioxygenase (EC 1.13.11.2), encoded by sdj:NCTC13534_00262.
- cis,cis-Muconate + H+ <-> (+)-Muconolactone in the cytosol. 2,5-Dihydro-5-oxofuran-2-acetate lyase (decyclizing) (EC 5.5.1.1), encoded by rjg:CCGE525_23665 or gms:SOIL9_38760.
- 4-Carboxy-4-hydroxy-2-oxoadipate <-> 4-Oxalomesaconate + H2O in the cytosol. 2-Hydroxy-4-oxobutane-1,2,4-tricarboxylate 2,3-hydro-lyase (EC 4.2.1.83), encoded by mse:Msed_1056.

Genes: nor:FA702_07545, mff:MFFC18_28010, flu:CHH17_10350, spsc:E2P86_00490, bkw:BkAM31D_23545, sht:KO02_20655, cmr:Cycma_0132, fgg:FSB75_00315, sdj:NCTC13534_00262, rjg:CCGE525_23665, gms:SOIL9_38760, mse:Msed_1056